# Ribosome biogenesis in eukaryotes - Microbacterium aurugineum
KEGG pathway maug03008
Organism: Microbacterium aurugineum (Prokaryotes > Bacteria > Actinomycetota > Microbacterium)
Derived from the reference map by orthology, which does not show that the pathway is active here.
Class: Genetic Information Processing > Translation

Genes:
rnc (KV397_08880): (GenBank) ribonuclease III [K03685; EC 3.1.26.3]
orn (KV397_08530): (GenBank) oligoribonuclease [K13288; EC 3.1.-.-]
KV397_00935: serine/threonine protein kinase [K07178; EC 2.7.11.1]
